Capsule polysaccharide biosynthesis in Enterococcus faecium DO

Class: Capsule biogenesis. Proteins placed by automatic annotation (unreviewed entries).

Member: non-specific protein-tyrosine kinase (EC 2.7.10.2). Genes: cap5B (HMPREF0351_11968, Q3XYS6)
  L-tyrosyl-[protein] + ATP = O-phospho-L-tyrosyl-[protein] + ADP + H(+) [RHEA:10596]
